UMP biosynthesis via de novo pathway in Aneurinibacillus soli

Class: Pyrimidine metabolism. Proteins placed by automatic annotation (unreviewed entries).

Sub-pathway: (S)-dihydroorotate from bicarbonate
Step 1 of 3: carbamoyl-phosphate synthase (glutamine-hydrolyzing) (EC 6.3.5.5); glutaminase (EC 3.5.1.2). Genes: carA_1 (CB4_00713, A0A0U5ARZ2), carA_2 (CB4_01691, A0A0U5B9W4)
  hydrogencarbonate + L-glutamine + 2 ATP + H2O = carbamoyl phosphate + L-glutamate + 2 ADP + phosphate + 2 H(+) [RHEA:18633]
  L-glutamine + H2O = L-glutamate + NH4(+) [RHEA:15889]
Step 1 of 3: carbamoyl-phosphate synthase (glutamine-hydrolyzing) (EC 6.3.5.5); carbamoyl-phosphate synthase (ammonia) (EC 6.3.4.16). Genes: carB_1 (CB4_00714, A0A0U4WCP1), carB_2 (CB4_01692, A0A0U5BH71)
  hydrogencarbonate + L-glutamine + 2 ATP + H2O = carbamoyl phosphate + L-glutamate + 2 ADP + phosphate + 2 H(+) [RHEA:18633]
  hydrogencarbonate + NH4(+) + 2 ATP = carbamoyl phosphate + 2 ADP + phosphate + 2 H(+) [RHEA:18029]
Step 2 of 3: aspartate carbamoyltransferase (EC 2.1.3.2). Genes: pyrB (CB4_02156, A0A0U5BII7)
  carbamoyl phosphate + L-aspartate = N-carbamoyl-L-aspartate + phosphate + H(+) [RHEA:20013]
Step 3 of 3: dihydroorotase (EC 3.5.2.3). Genes: pyrC (CB4_01690, A0A0U5B9B6)
  (S)-dihydroorotate + H2O = N-carbamoyl-L-aspartate + H(+) [RHEA:24296]

Sub-pathway: orotate from (S)-dihydroorotate (NAD(+) route)
Step 1 of 1: dihydroorotate dehydrogenase (NAD(+)) (EC 1.3.1.14). Genes: pyrD (CB4_01694, A0A0U5AZT3)
  (S)-dihydroorotate + NAD(+) = orotate + NADH + H(+) [RHEA:13513]
  (S)-dihydroorotate + A = orotate + AH2 [RHEA:18073]

Sub-pathway: UMP from orotate
Step 1 of 2: orotate phosphoribosyltransferase (EC 2.4.2.10). Genes: pyrE (CB4_01696, A0A0U5AZ18)
  orotidine 5'-phosphate + diphosphate = orotate + 5-phospho-alpha-D-ribose 1-diphosphate [RHEA:10380]
Step 2 of 2: orotidine-5'-phosphate decarboxylase (EC 4.1.1.23). Genes: pyrF (CB4_01695, A0A0U5AUV8)
  orotidine 5'-phosphate + H(+) = UMP + CO2 [RHEA:11596]

Not placed at a step:
Other members. Genes: pyrK (CB4_01693, A0A0U5B2I0)
